Pyridoxal 5'-phosphate salvage in Thermosynechococcus sichuanensis E542

Class: Cofactor metabolism. Proteins placed by automatic annotation (unreviewed entries).

Sub-pathway: pyridoxal 5'-phosphate from pyridoxine 5'-phosphate
Step 1 of 1: pyridoxal 5'-phosphate synthase (EC 1.4.3.5). Genes: pdxH (D3A95_05685, A0A3B7ML15)
  pyridoxine 5'-phosphate + O2 = pyridoxal 5'-phosphate + H2O2 [RHEA:15149]
  pyridoxamine 5'-phosphate + O2 + H2O = pyridoxal 5'-phosphate + H2O2 + NH4(+) [RHEA:15817]
